Protein sumoylation in Ascochyta lentis

Class: Protein modification. Proteins placed by automatic annotation (unreviewed entries).

Other members. Genes: EKO04_006153 (A0A8H7MGV0), EKO04_006809 (A0A8H7MHQ8), EKO04_004487 (A0A8H7ML48)
